UMP biosynthesis via de novo pathway in Actinomadura rudentiformis

Class: Pyrimidine metabolism. Proteins placed by automatic annotation (unreviewed entries).

Sub-pathway: (S)-dihydroorotate from bicarbonate
Step 1 of 3: carbamoyl-phosphate synthase (glutamine-hydrolyzing) (EC 6.3.5.5); glutaminase (EC 3.5.1.2). Genes: carA (F8566_36225, A0A6H9YQ67)
  hydrogencarbonate + L-glutamine + 2 ATP + H2O = carbamoyl phosphate + L-glutamate + 2 ADP + phosphate + 2 H(+) [RHEA:18633]
  L-glutamine + H2O = L-glutamate + NH4(+) [RHEA:15889]
Step 1 of 3: carbamoyl-phosphate synthase (glutamine-hydrolyzing) (EC 6.3.5.5); carbamoyl-phosphate synthase (ammonia) (EC 6.3.4.16). Genes: carB (F8566_36230, A0A6H9YNJ0)
  hydrogencarbonate + L-glutamine + 2 ATP + H2O = carbamoyl phosphate + L-glutamate + 2 ADP + phosphate + 2 H(+) [RHEA:18633]
  hydrogencarbonate + NH4(+) + 2 ATP = carbamoyl phosphate + 2 ADP + phosphate + 2 H(+) [RHEA:18029]
Step 2 of 3: aspartate carbamoyltransferase (EC 2.1.3.2). Genes: pyrB (F8566_36215, A0A6H9YRT0)
  carbamoyl phosphate + L-aspartate = N-carbamoyl-L-aspartate + phosphate + H(+) [RHEA:20013]
Step 3 of 3: dihydroorotase (EC 3.5.2.3). Genes: pyrC (F8566_36220, A0A6H9YES1)
  (S)-dihydroorotate + H2O = N-carbamoyl-L-aspartate + H(+) [RHEA:24296]

Sub-pathway: orotate from (S)-dihydroorotate (quinone route)
Step 1 of 1: dihydroorotate dehydrogenase (quinone) (EC 1.3.5.2). Genes: pyrD (F8566_16380, A0A6H9Z176)
  (S)-dihydroorotate + a quinone = orotate + a quinol [RHEA:30187]

Sub-pathway: UMP from orotate
Step 1 of 2: orotate phosphoribosyltransferase (EC 2.4.2.10). Genes: pyrE (F8566_17355, A0A6H9YNI4)
  orotidine 5'-phosphate + diphosphate = orotate + 5-phospho-alpha-D-ribose 1-diphosphate [RHEA:10380]
Step 2 of 2: orotidine-5'-phosphate decarboxylase (EC 4.1.1.23). Genes: pyrF (F8566_36245, A0A6H9YTH9)
  orotidine 5'-phosphate + H(+) = UMP + CO2 [RHEA:11596]

Not placed at a step:
Member. Genes: pyrD (F8566_36240, A0A6H9YLV7)
  (S)-dihydroorotate + A = orotate + AH2 [RHEA:18073]
